Organism: Homo sapiens

Predicted complexes listed under this subunit:
[this subunit], SPMIP5 [hu.MAP3]
[this subunit], THY1, SPMIP5 [hu.MAP3]

Subunit: RIMOC1